# Pentose phosphate pathway - Lactobacillus iners
KEGG pathway lid00030
Organism: Lactobacillus iners (Prokaryotes > Bacteria > Bacilli > Lactobacillus)
The steps and any description are KEGG's general ones. This genome's genes are matched to them by orthology.
Class: Metabolism > Carbohydrate metabolism

[Pentose phosphate pathway, oxidative phase, glucose-6P => ribulose-5P (module M00006, complete in this genome)]
(1) beta-D-Glucose 6-phosphate => D-Glucono-1,5-lactone 6-phosphate. beta-D-Glucose 6-phosphate + NADP+ <=> D-Glucono-1,5-lactone 6-phosphate + NADPH + H+ (R02736, EC 1.1.1.363, 1.1.1.49). Catalysed by glucose-6-phosphate 1-dehydrogenase: GYK47_03795. Alternatively: beta-D-Glucose 6-phosphate + NAD+ <=> D-Glucono-1,5-lactone 6-phosphate + NADH + H+ (R10907, EC 1.1.1.363). Catalysed by glucose-6-phosphate 1-dehydrogenase: GYK47_03795.
(2) D-Glucono-1,5-lactone 6-phosphate => 6-Phospho-D-gluconate. D-Glucono-1,5-lactone 6-phosphate + H2O <=> 6-Phospho-D-gluconate (R02035, EC 3.1.1.31). Catalysed by 6-phosphogluconolactonase: GYK47_00105.
(3) 6-Phospho-D-gluconate => D-Ribulose 5-phosphate. 6-Phospho-D-gluconate + NADP+ <=> D-Ribulose 5-phosphate + CO2 + NADPH + H+ (R01528, EC 1.1.1.44). Catalysed by 6-phosphogluconate dehydrogenase: gndA (GYK47_05365). Alternatively: 6-Phospho-D-gluconate + NAD+ <=> D-Ribulose 5-phosphate + CO2 + NADH + H+ (R10221, EC 1.1.1.343). Catalysed by 6-phosphogluconate dehydrogenase: gndA.

[Pentose phosphate pathway (Pentose phosphate cycle) (module M00004, partly present)]
(1) beta-D-Glucose 6-phosphate => D-Glucono-1,5-lactone 6-phosphate. Reaction R02736 (GYK47_03795), as in step 1 of module M00006. Alternatively: Reaction R10907 (GYK47_03795), as in step 1 of module M00006.
(2) D-Glucono-1,5-lactone 6-phosphate => 6-Phospho-D-gluconate. Reaction R02035 (GYK47_00105), as in step 2 of module M00006.
(3) 6-Phospho-D-gluconate => D-Ribulose 5-phosphate. Reaction R01528 (gndA), as in step 3 of module M00006. Alternatively: Reaction R10221 (gndA), as in step 3 of module M00006.
(4) D-Ribulose 5-phosphate <=> D-Xylulose 5-phosphate (R01529, EC 5.1.3.1). Catalysed by ribulose-phosphate 3-epimerase: rpe (GYK47_01195).
(5) From the product of step 3: D-Ribulose 5-phosphate <=> D-Ribose 5-phosphate. D-Ribose 5-phosphate <=> D-Ribulose 5-phosphate (R01056, EC 5.3.1.6). Catalysed by ribose 5-phosphate isomerase A: rpiA (GYK47_01285).
(6) D-Ribose 5-phosphate + D-Xylulose 5-phosphate <=> Sedoheptulose 7-phosphate + D-Glyceraldehyde 3-phosphate. Reaction R01641. No gene is listed for this step.
(7) Sedoheptulose 7-phosphate + D-Glyceraldehyde 3-phosphate <=> D-Erythrose 4-phosphate + D-Fructose 6-phosphate. Reaction R08575. No gene is listed for this step.
(8) D-Erythrose 4-phosphate + D-Xylulose 5-phosphate <=> D-Fructose 6-phosphate + D-Glyceraldehyde 3-phosphate. Reaction R01067. No gene is listed for this step.
(9) D-Fructose 6-phosphate <=> alpha-D-Glucose 6-phosphate. alpha-D-Glucose 6-phosphate <=> D-Fructose 6-phosphate (R13199, EC 5.3.1.9). Catalysed by glucose-6-phosphate isomerase: GYK47_00895.
(10) alpha-D-Glucose 6-phosphate <=> beta-D-Glucose 6-phosphate (R02739, EC 5.3.1.9). Catalysed by glucose-6-phosphate isomerase: GYK47_00895.

[Formaldehyde assimilation, ribulose monophosphate pathway (module M00345, partly present)]
(1) D-Ribulose 5-phosphate + Formaldehyde <=> D-arabino-Hex-3-ulose 6-phosphate. Reaction R05338. No gene is listed for this step.
(2) D-arabino-Hex-3-ulose 6-phosphate <=> D-Fructose 6-phosphate. Reaction R05339. No gene is listed for this step.
(3) D-Fructose 6-phosphate => D-Fructose 1,6-bisphosphate. ATP + D-Fructose 6-phosphate <=> ADP + D-Fructose 1,6-bisphosphate (R00756, EC 2.7.1.11). Catalysed by 6-phosphofructokinase 1: pfkA (GYK47_02250).
(4) D-Fructose 1,6-bisphosphate <=> D-Glyceraldehyde 3-phosphate. D-Fructose 1,6-bisphosphate <=> Glycerone phosphate + D-Glyceraldehyde 3-phosphate (R01068, EC 4.1.2.13). Catalysed by fructose-bisphosphate aldolase, class II: fba (GYK47_04315).

[Further reactions]
  D-Ribose 5-phosphate <=> 5-Phospho-alpha-D-ribose 1-diphosphate. ATP + D-Ribose 5-phosphate <=> AMP + 5-Phospho-alpha-D-ribose 1-diphosphate (R01049, EC 2.7.6.1). Catalysed by ribose-phosphate pyrophosphokinase: prs (GYK47_05680), GYK47_05990.
  alpha-D-Glucose 6-phosphate <=> beta-D-Fructose 6-phosphate (R02740, EC 5.3.1.9). Catalysed by glucose-6-phosphate isomerase: GYK47_00895.
  alpha-D-Ribose 1-phosphate <=> D-Ribose 5-phosphate (R01057, EC 5.4.2.2). Catalysed by phosphoglucomutase: GYK47_00225.

[Modules complete in this genome]
  PRPP biosynthesis, ribose-5P => PRPP (M00005)
  Pentose phosphate pathway, oxidative phase, glucose-6P => ribulose-5P (M00006)
